# Cell wall organisation > hemicellulose > xylan > biosynthesis > xylosyltransferase activities

Organism: Beta vulgaris subsp. vulgaris
Source: MapMan bin assignment (MapMan store resource 534)

Cell wall organisation > hemicellulose > xylan > biosynthesis > xylosyltransferase activities > xylosyltransferase (IRX9) (3):
bv2_032050_jons, bv5_124840_icpz, bv_012600_tjrk

Cell wall organisation > hemicellulose > xylan > biosynthesis > xylosyltransferase activities > xylosyltransferase (IRX10) (1):
- bv4_089900_rihr

Cell wall organisation > hemicellulose > xylan > biosynthesis > xylosyltransferase activities > xylosyltransferase (IRX14) (1):
- bv6_127330_nwyf

Identifier: 21.2.2.1.3
Parent bin: Cell wall organisation > hemicellulose > xylan > biosynthesis
Child terms with annotated genes: Cell wall organisation > hemicellulose > xylan > biosynthesis > xylosyltransferase activities > xylosyltransferase (IRX9) (3); Cell wall organisation > hemicellulose > xylan > biosynthesis > xylosyltransferase activities > xylosyltransferase (IRX10) (1); Cell wall organisation > hemicellulose > xylan > biosynthesis > xylosyltransferase activities > xylosyltransferase (IRX14) (1)
